Lipopolysaccharide biosynthesis in Desulfonatronum thiosulfatophilum

Class: Bacterial outer membrane biogenesis. Proteins placed by automatic annotation (unreviewed entries).

Member: 3-deoxy-8-phosphooctulonate synthase (EC 2.5.1.55). Genes: kdsA (SAMN05660653_00552, A0A1G6AU19)
  D-arabinose 5-phosphate + phosphoenolpyruvate + H2O = 3-deoxy-alpha-D-manno-2-octulosonate-8-phosphate + phosphate [RHEA:14053]
